Na+-translocating NADH dehydrogenase in Proteus mirabilis HI4320

Genome GCF_000069965.1 (Gammaproteobacteria); 7 of 7 orthologous groups present.

- NqrA, Na+-transporting NADH:ubiquinone oxidoreductase, subunit NqrA (COG1726; EC 7.2.1.1): PMI_RS01685 (WP_004244804.1, 446 aa)
  a ubiquinone + n Na(+)(in) + NADH + H(+) = a ubiquinol + n Na(+)(out) + NAD(+)
- NqrB, Na+-transporting NADH:ubiquinone oxidoreductase, subunit NqrB (COG1805; EC 7.2.1.1): PMI_RS01690 (WP_004244803.1, 412 aa)
  a ubiquinone + n Na(+)(in) + NADH + H(+) = a ubiquinol + n Na(+)(out) + NAD(+)
- NqrC, Na+-transporting NADH:ubiquinone oxidoreductase, subunit NqrC (COG2869; EC 7.2.1.1): PMI_RS01695 (WP_004244802.1, 261 aa)
  a ubiquinone + n Na(+)(in) + NADH + H(+) = a ubiquinol + n Na(+)(out) + NAD(+)
- NqrD, Na+-transporting NADH:ubiquinone oxidoreductase, subunit NqrD (COG1347; EC 7.2.1.1): PMI_RS01700 (WP_012367566.1, 209 aa)
  a ubiquinone + n Na(+)(in) + NADH + H(+) = a ubiquinol + n Na(+)(out) + NAD(+)
- NqrE, Na+-transporting NADH:ubiquinone oxidoreductase, subunit NqrE (COG2209; EC 7.2.1.1): PMI_RS01705 (WP_004244800.1, 198 aa)
  a ubiquinone + n Na(+)(in) + NADH + H(+) = a ubiquinol + n Na(+)(out) + NAD(+)
- NqrF, Na+-transporting NADH:ubiquinone oxidoreductase, subunit NqrF (COG2871; EC 7.2.1.1): PMI_RS01710 (WP_004244799.1, 408 aa)
  a ubiquinone + n Na(+)(in) + NADH + H(+) = a ubiquinol + n Na(+)(out) + NAD(+)
- NqrM, Na+-NQR maturation protein NqrM (COG2991): PMI_RS01720 (WP_004244797.1, 75 aa)
